One subsystem of phaeogem Fistulifera solaris, a genome-scale metabolic model of Fistulifera solaris: 4 reactions and 20 genes.

- H+ + 2 pyruvate => (S)-2-acetolactate + CO2 in the cytosol. acetolactate synthase I/II/III large subunit, encoded by (FisN_1Lh101 and FisN_1Hh101) or (FisN_9Hh042 and FisN_9Lh042).
- (S)-2-acetolactate + NADPH + H+ => (2R)-2,3-dihydroxy-3-methylbutanoate + NADP+ in the cytosol. ketol-acid reductoisomerase, encoded by (FisN_24Lh163 and FisN_24Hh163) or (FisN_2Lh228 and FisN_2Hh228) or (FisN_24Lh200 and FisN_24Hh200).
- (2R)-2,3-dihydroxy-3-methylbutanoate => 3-methyl-2-oxobutanoate + H2O in the cytosol. dihydroxy-acid dehydratase, encoded by FisN_27Hh073 and FisN_27Lh073.
- L-valine + 2-oxoglutarate <=> L-glutamate + 3-methyl-2-oxobutanoate in the cytosol. branched-chain amino acid aminotransferase, encoded by (FisN_5Hh102 and FisN_5Lh102) or (FisN_11Lh347 and FisN_11Hh347) or (FisN_12Hh339 and FisN_12Lh339) or (FisN_1Hh304) or (FisN_1Lh304).

Genes: FisN_24Lh163, FisN_24Hh163, FisN_2Lh228, FisN_2Hh228, FisN_24Lh200, FisN_24Hh200, FisN_1Lh101, FisN_1Hh101, FisN_9Hh042, FisN_9Lh042, FisN_5Hh102, FisN_5Lh102, FisN_11Lh347, FisN_11Hh347, FisN_12Hh339, FisN_12Lh339, FisN_1Hh304, FisN_1Lh304, FisN_27Hh073, FisN_27Lh073

Subsystem: L-valine biosynthesis